# Mismatch repair - Halobaculum rubrum
KEGG pathway hrm03430
Organism: Halobaculum rubrum (Prokaryotes > Archaea > Methanobacteriota > Halobaculum)
The steps and any description are KEGG's general ones. This genome's genes are matched to them by orthology.
Class: Genetic Information Processing > Replication and repair

Genes
- mutS (K6T25_08065): DNA mismatch repair protein MutS [K03555]
- mutS (K6T25_03155): DNA mismatch repair protein MutS [K03555]
- K6T25_07645: endonuclease MutS2 [K07456]
- K6T25_10815: DNA mismatch repair protein [K07456]
- mutL (K6T25_08060): DNA mismatch repair endonuclease MutL [K03572]
- mutL (K6T25_03325): DNA mismatch repair endonuclease MutL [K03572]
- K6T25_04525: ATP-dependent helicase [K03657; EC 5.6.2.4]
- K6T25_06750: DHH family phosphoesterase [K07462; EC 3.1.-.-]
- ligA (K6T25_06400): NAD-dependent DNA ligase LigA [K01972; EC 6.5.1.2]
- K6T25_07710: DNA adenine methylase [K06223; EC 2.1.1.72]
- K6T25_15155: Dam family site-specific DNA-(adenine-N6)-methyltransferase [K06223; EC 2.1.1.72]
- K6T25_07720: DNA polymerase sliding clamp [K04802]
- K6T25_03650: single-stranded DNA binding protein [K07466]
